CTP biosynthesis via salvage pathway in Shouchella lonarensis

Class: Pyrimidine metabolism. Proteins placed by automatic annotation (unreviewed entries).

Sub-pathway: CTP from cytidine
Step 1 of 3: uridine/cytidine kinase (EC 2.7.1.48). Genes: udk (SAMN05421737_10615, A0A1G6JKD4)
  cytidine + ATP = CMP + ADP + H(+) [RHEA:24674]
  uridine + ATP = UMP + ADP + H(+) [RHEA:16825]
